Organism: Xylaria grammica. Proteins placed by automatic annotation (unreviewed entries).

Sub-pathway: L-ornithine and urea from L-arginine
Step 1 of 1: arginase (EC 3.5.3.1). Genes: EKO27_g11968 (A0A439CLV1)
  L-arginine + H2O = urea + L-ornithine [RHEA:20569]

Pathway: urea cycle (nitrogen metabolism) in Xylaria grammica.
